Pyridoxal 5'-phosphate salvage in Flavobacterium subsaxonicum WB 4.1-42 = DSM 21790

Class: Cofactor metabolism. Proteins placed by automatic annotation (unreviewed entries).

Sub-pathway: pyridoxal 5'-phosphate from pyridoxine 5'-phosphate
Step 1 of 1: pyridoxal 5'-phosphate synthase (EC 1.4.3.5). Genes: pdxH (Q766_15230, A0A0A2MH45)
  pyridoxine 5'-phosphate + O2 = pyridoxal 5'-phosphate + H2O2 [RHEA:15149]
  pyridoxamine 5'-phosphate + O2 + H2O = pyridoxal 5'-phosphate + H2O2 + NH4(+) [RHEA:15817]
